CCDC27
Organism: Homo sapiens
Evidence: text mining, prediction, high-throughput screens or automatic expansion of pathway diagrams; not curated as such by hand
Identifier: Q2M243
Protein name: Coiled-coil domain-containing protein 27

Text-mined or predicted regulation:
CEBPA (CCAAT/enhancer-binding protein alpha) regulates transcription of CCDC27 [PAZAR, DoRothEA confidence D; PMID 20219941]
CTCF (Transcriptional repressor CTCF) regulates transcription of CCDC27 [PAZAR, DoRothEA confidence D; PMID 20219941]
E2F4 (Transcription factor E2F4) regulates transcription of CCDC27 [PAZAR, DoRothEA confidence D; PMID 21247883]
HNF4A (Hepatocyte nuclear factor 4-alpha) regulates transcription of CCDC27 [PAZAR, DoRothEA confidence D; PMID 21646355]
Transcription factors without a cited paper, each regulates transcription of CCDC27: EGR1, ZNF263 [PAZAR, DoRothEA confidence D]